Lanosterol biosynthesis in Panax notoginseng

Class: Terpene metabolism. Proteins placed by automatic annotation (unreviewed entries).

Sub-pathway: lanosterol from farnesyl diphosphate
Step 1 of 3: squalene synthase (EC 2.5.1.21). Genes: M4WQU5
  2 (2E,6E)-farnesyl diphosphate + NADPH + H(+) = squalene + 2 diphosphate + NADP(+) [RHEA:32295]
  2 (2E,6E)-farnesyl diphosphate + NADH + H(+) = squalene + 2 diphosphate + NAD(+) [RHEA:32299]
Step 1 of 3: squalene synthase (EC 2.5.1.21). Genes: Q3LRW9, A0A076V6U7, A0A0S2I7W7
  2 (2E,6E)-farnesyl diphosphate + NADH + H(+) = squalene + 2 diphosphate + NAD(+) [RHEA:32299]
  2 (2E,6E)-farnesyl diphosphate + NADPH + H(+) = squalene + 2 diphosphate + NADP(+) [RHEA:32295]
Step 2 of 3: squalene monooxygenase (EC 1.14.14.17). Genes: A8UHA3, SE2 (K7STL0), M4WS60, Q1KSF9, Q1PID4, A0A076V8U1, A0A0S2I749
  squalene + reduced [NADPH--hemoprotein reductase] + O2 = (S)-2,3-epoxysqualene + oxidized [NADPH--hemoprotein reductase] + H2O + H(+) [RHEA:25282]
